Organism: Rattus norvegicus (translated from human by orthology)
Evidence: text mining, prediction, high-throughput screens or automatic expansion of pathway diagrams; not curated as such by hand

Text-mined or predicted regulation:
1. Transcription factors without a cited paper, each regulates transcription of [this gene product]: A0A8I5ZMQ8, Egr1, Foxa1, Runx1, Tfap2c [PAZAR, DoRothEA confidence D]; A6JMJ5 [ENCODE-proximal]

Target: Map10
Identifier: D3ZAP3
Protein name: Microtubule-associated protein 10